Organism: Vespula germanica. Proteins placed by automatic annotation (unreviewed entries).

Other members. Genes: HZH68_005860 (A0A834KGU3), HZH68_001300 (A0A834NVD3)

Pathway: glycogen metabolism (glycan biosynthesis) in Vespula germanica.
